Vesicle trafficking > post-Golgi trafficking > vesicle tethering > TRAPP-II complex-specific components > plant-specific component TRIPP
Lupinus albus, MapMan bin assignment (PLAZA 5.0)

Identifier: 22.3.4.6.5
Parent bin: Vesicle trafficking > post-Golgi trafficking > vesicle tethering > TRAPP-II complex-specific components

Genes assigned to this bin (3):
- Lalb_Chr09g0335271
- Lalb_Chr16g0392581
- Lalb_Chr17g0340361
